Pathway: Quorum sensing - Spiroplasma corruscae
KEGG pathway scou02024
Organism: Spiroplasma corruscae (Prokaryotes > Bacteria > Mycoplasmatota > Spiroplasma)
Projected from a reference pathway through KEGG orthologs, so not all of it need apply to this organism.
Class: Cellular Processes > Cellular community - prokaryotes

[Genes]
  secA (SCORR_v1c00540): preprotein translocase subunit SecA [K03070; EC 7.4.2.8]
  secE (SCORR_v1c00320): preprotein translocase subunit SecE [K03073]
  secG (SCORR_v1c00670): preprotein translocase subunit SecG [K03075]
  secY (SCORR_v1c09210): preprotein translocase subunit SecY [K03076]
  ffh (SCORR_v1c07640): signal recognition particle protein [K03106; EC 3.6.5.4]
  ftsY (SCORR_v1c01950): fused signal recognition particle receptor [K03110]
  yidC (SCORR_v1c10090): YidC/Oxa1 family membrane protein insertase [K03217]
  oppF (SCORR_v1c02410): oligopeptide transport system ATP-binding protein [K10823]
  oppF (SCORR_v1c04190): oligopeptide transport system ATP-binding protein [K10823]
  secDF (SCORR_v1c03500): SecD/SecF fusion protein [K12257]
  oppA (SCORR_v1c02420): oligopeptide transport system substrate-binding protein [K15580]
  oppA (SCORR_v1c04200): oligopeptide transport system substrate-binding protein [K15580]
  oppB (SCORR_v1c02380): oligopeptide transport system permease protein [K15581]
  oppB (SCORR_v1c04160): oligopeptide transport system permease protein [K15581]
  oppC (SCORR_v1c02390): oligopeptide transport system permease protein [K15582]
  oppC (SCORR_v1c04170): oligopeptide transport system permease protein [K15582]
  oppD (SCORR_v1c02400): oligopeptide transport system ATP-binding protein [K15583]
  oppD (SCORR_v1c04180): oligopeptide transport system ATP-binding protein [K15583]
